GMP biosynthesis in Corvus brachyrhynchos

Class: Purine metabolism. Proteins placed by automatic annotation (unreviewed entries).

Sub-pathway: GMP from XMP (L-Gln route)
Step 1 of 1: GMP synthase (glutamine-hydrolyzing) (EC 6.3.5.2). Genes: N302_12483 (A0A091ESD3)
  XMP + L-glutamine + ATP + H2O = GMP + L-glutamate + AMP + diphosphate + 2 H(+) [RHEA:11680]
